Lipoprotein biosynthesis (signal peptide cleavage) in Paracoccus aminovorans

Class: Protein modification. Proteins placed by automatic annotation (unreviewed entries).

Other members. Genes: lspA (SAMN04488021_10527, A0A1I2YMI5)
